Oxidative phosphorylation in Paragonimus westermani

Class: Energy metabolism. Proteins placed by automatic annotation (unreviewed entries).

Member: cytochrome-c oxidase (EC 7.1.1.9). Genes: CO1 (C4N9Q3), COI (O03368), Q7H3K8, Q8HAX3, Q8HAX4, DEA37_0036051 (A0A1P8P0I0), DEA37_0002646 (A0A5J4N4W3)
  4 Fe(II)-[cytochrome c] + O2 + 8 H(+)(in) = 4 Fe(III)-[cytochrome c] + 2 H2O + 4 H(+)(out) [RHEA:11436]
Other members. Genes: DEA37_0008782 (A0A5J4NWZ8), DEA37_0009636 (A0A5J4NYG7)
